Propanoyl-CoA degradation in Novosphingobium fuchskuhlense

Class: Metabolic intermediate metabolism. Proteins placed by automatic annotation (unreviewed entries).

Sub-pathway: succinyl-CoA from propanoyl-CoA
Step 1 of 3: propionyl-CoA carboxylase (EC 6.4.1.3). Genes: AQZ52_03825 (A0A117UWZ9)
  propanoyl-CoA + hydrogencarbonate + ATP = (S)-methylmalonyl-CoA + ADP + phosphate + H(+) [RHEA:23720]
